Transport, extracellular in Coprothermobacter proteolyticus DSM 5265
Subsystem of EMBL GEMs Coprothermobacter proteolyticus DSM 5265, a genome-scale metabolic model of Coprothermobacter proteolyticus DSM 5265. It holds 27 reactions and 7 genes.
The model file names no subsystems; reactions are grouped by the subsystem or pathway that their identifiers have in BiGG, VMH, KEGG or MetaCyc, so a group may be only a fragment of its pathway.

1. Acetaldehyde reversible transport (ACALDt)
   Acetaldehyde [extracellular space] ⇌ Acetaldehyde [cytosol]
   Genes: none (spontaneous)

2. Benzoate transport (diffusion) (BZt)
   Benzoate [extracellular space] ⇌ Benzoate [cytosol]
   Genes: none (spontaneous)

3. Lysine/Cadaverine antiporter (CADVt)
   1,5-Diaminopentane [cytosol] + H+ [extracellular space] + L-Lysine [extracellular space] → H+ [cytosol] + L-Lysine [cytosol] + 1,5-Diaminopentane [extracellular space]

4. CO2 transporter via diffusion (CO2t)
   CO2 [extracellular space] ⇌ CO2 [cytosol]
   Genes: none (spontaneous)

5. M-diaminopimelic acid ABC transport (DAPabc)
   ATP [cytosol] + H2O [cytosol] + Meso-2,6-Diaminoheptanedioate [extracellular space] → Meso-2,6-Diaminoheptanedioate [cytosol] + ADP [cytosol] + H+ [cytosol] + Phosphate [cytosol]

6. Deoxyribose transport via ABC system (DRIBabc)
   ATP [cytosol] + H2O [cytosol] + Deoxyribose [extracellular space] → ADP [cytosol] + H+ [cytosol] + Phosphate [cytosol] + Deoxyribose [cytosol]

7. Ethanolamine transport via diffusion  extracellular (ETHAt)
   Ethanolamine [extracellular space] ⇌ Ethanolamine [cytosol]

8. Glycolate transport via proton symport, reversible (GLYCLTt2r)
   Glycolate [extracellular space] + H+ [extracellular space] ⇌ Glycolate [cytosol] + H+ [cytosol]

9. Guanine reversible transport via proton symport (GUAt2r)
   Guanine [extracellular space] + H+ [extracellular space] → Guanine [cytosol] + H+ [cytosol]
   Genes: WP_041735915.1

10. H2O transport via diffusion (H2Ot)
   H2O [extracellular space] ⇌ H2O [cytosol]
   Genes: none (spontaneous)

11. H2St
   Hydrogen sulfide [extracellular space] ⇌ Hydrogen sulfide [cytosol]
   Genes: none (spontaneous)

12. Hypoxanthine reversible transport via proton symport (HXANt2r)
   H+ [extracellular space] + Hypoxanthine [extracellular space] → H+ [cytosol] + Hypoxanthine [cytosol]
   Genes: WP_041735915.1

13. L-idonate transport via proton symport, reversible (IDONt2r), EC 3.6.3
   H+ [extracellular space] + L-Idonate [extracellular space] ⇌ H+ [cytosol] + L-Idonate [cytosol]
   Genes: WP_012544644.1

14. Potassium reversible transport  via proton symport (Kt2r)
   H+ [extracellular space] + Potassium [extracellular space] → H+ [cytosol] + Potassium [cytosol]
   Genes: WP_012544836.1 or (WP_012544001.1 and WP_012544836.1)

15. L lactate reversible transport via proton symport (L_LACt2r)
   H+ [extracellular space] + L-Lactate [extracellular space] ⇌ H+ [cytosol] + L-Lactate [cytosol]
   Genes: WP_012544051.1

16. Methanol diffusion (MEOHt2)
   Methanol [extracellular space] ⇌ Methanol [cytosol]

17. Sodium proton antiporter  HNA is 11 (NAt3_1)
   Sodium [cytosol] + H+ [extracellular space] → H+ [cytosol] + Sodium [extracellular space]
   Genes: WP_012543670.1 or WP_012544061.1

18. Ammonia reversible transport (NH4t)
   Ammonium [extracellular space] ⇌ Ammonium [cytosol]
   Genes: none (spontaneous)

19. NMN transport via NMN glycohydrolase (NMNt7), EC 3.2.2.14
   H2O [cytosol] + NMN [extracellular space] → H+ [cytosol] + Nicotinamide [cytosol] + Alpha-D-Ribose 5-phosphate [cytosol]

20. Nmntp (NMNTP)
   H+ [extracellular space] + NMN [extracellular space] → H+ [cytosol] + NMN [cytosol]

21. O2 transport  diffusion (O2t)
   O2 [extracellular space] ⇌ O2 [cytosol]
   Genes: none (spontaneous)

22. Ornithine transport via diffusion (ORNt)
   Ornithine [extracellular space] ⇌ Ornithine [cytosol]

23. Pantothenate reversible transport via proton symport (PNTOt2)
   H+ [extracellular space] + (R)-Pantothenate [extracellular space] ⇌ H+ [cytosol] + (R)-Pantothenate [cytosol]

24. L proline reversible transport via proton symport (PROt2r)
   H+ [extracellular space] + L-Proline [extracellular space] ⇌ H+ [cytosol] + L-Proline [cytosol]

25. Pyruvate transport in via proton symport (PYRt2)
   H+ [extracellular space] + Pyruvate [extracellular space] ⇌ H+ [cytosol] + Pyruvate [cytosol]
   Genes: WP_012544051.1

26. Spermidine transport out via proton antiport (SPMDt3)
   Spermidine [cytosol] + H+ [extracellular space] → H+ [cytosol] + Spermidine [extracellular space]

27. Xanthosine transport in via proton symport (XTSNt2)
   H+ [extracellular space] + Xanthosine [extracellular space] ⇌ H+ [cytosol] + Xanthosine [cytosol]

Genes: WP_041735915.1, WP_012544644.1, WP_012544836.1, WP_012544001.1, WP_012544051.1, WP_012543670.1, WP_012544061.1